Organism: Oryza sativa ssp. indica
Source: MapMan bin assignment (PLAZA 5.0)

Cis-trans-isomerase (5):
OsR498G0611565100.01, OsR498G0714294200.01, OsR498G0100035600.01, OsR498G0815673500.01, OsR498G1120476500.01

Intramolecular oxidoreductase (2):
OsR498G0408610800.01, OsR498G0714925800.01

Intramolecular transferase (6):
OsR498G0102213900.01, OsR498G0305879300.01, OsR498G0408420400.01, OsR498G0408852300.01, OsR498G0511061800.01, OsR498G1221078700.01

MapMan bin: Enzyme classification > EC_5 isomerases
Identifier: 50.5
Parent bin: Enzyme classification
Child terms with annotated genes: Enzyme classification > EC_5 isomerases > EC_5.2 cis-trans-isomerase (5); Enzyme classification > EC_5 isomerases > EC_5.3 intramolecular oxidoreductase (2); Enzyme classification > EC_5 isomerases > EC_5.4 intramolecular transferase (6)
